Tetrahydrobiopterin metabolism in Bradyrhizobium japonicum E109
Subsystem of AGORA2 Bradyrhizobium japonicum E109, a genome-scale metabolic model of Bradyrhizobium japonicum E109, version 2.01. It holds 4 reactions and 3 genes.

1. GTP Cyclohydrolase I, EC 3.5.4.16
   GTP + H2O -> 7,8-dihydroneopterin 3-triphosphate(4-) + Formate + H+  (cytosol)
   Genes: Bradyrhizobium_japonicum_E109__.RAST.CDS.4434
   Rhea 17476; KEGG R00424; MetaNetX MNXR100453

2. Tetrahydrobiopterin-4A-Carbinolamine Dehydratase
   4a-hydroxytetrahydrobiopterin -> 6,7-dihydrobiopterin + H2O  (cytosol)
   Genes: Bradyrhizobium_japonicum_E109__.RAST.CDS.525
   MetaNetX MNXR104802

3. 6, 7-Dihydropteridine Reductase, EC 1.5.1.34
   6,7-dihydrobiopterin + H+ + NADH -> NAD+ + 5,6,7,8-tetrahydrobiopterin  (cytosol)
   Genes: Bradyrhizobium_japonicum_E109__.RAST.CDS.3477
   MetaNetX MNXR97436

4. NADPH:6, 7-Dihydropteridine Oxidoreductase Ec:1.5.1.34
   6,7-dihydrobiopterin + H+ + NADPH -> NADP+ + 5,6,7,8-tetrahydrobiopterin  (cytosol)
   Genes: Bradyrhizobium_japonicum_E109__.RAST.CDS.3477
   MetaNetX MNXR105334